A KEGG organism pathway
Organism: Methylibium sp. Pch-M (Prokaryotes > Bacteria > Betaproteobacteria > Methylibium)
Derived from the reference map by orthology, which does not show that the pathway is active here.
Only part of this genome's gene assignments is listed here.

Reactions:
* Palmitoyl-CoA => Hexadecanoic acid. Palmitoyl-CoA + H2O <=> CoA + Hexadecanoic acid (R01274, EC 3.1.2.2, 3.1.2.-). Catalysed by acyl-CoA thioesterase I: C1M51_18490; acyl-CoA thioesterase: C1M51_11325.
* Stearoyl-CoA => Oleoyl-CoA. Stearoyl-CoA + 2 Ferrocytochrome b5 + Oxygen + 2 H+ <=> Oleoyl-CoA + 2 Ferricytochrome b5 + 2 H2O (R02222, EC 1.14.19.1). Catalysed by stearoyl-CoA desaturase (Delta-9 desaturase): C1M51_02580.
* Palmitoyl-CoA => Palmitoleoyl-CoA. Palmitoyl-CoA + 2 Ferrocytochrome b5 + Oxygen + 2 H+ <=> Palmitoleoyl-CoA + 2 Ferricytochrome b5 + 2 H2O (R12173, EC 1.14.19.1). Catalysed by stearoyl-CoA desaturase (Delta-9 desaturase): C1M51_02580.

The pathway described above: Biosynthesis of unsaturated fatty acids - Methylibium sp. Pch-M
KEGG pathway metp01040
Class: Metabolism > Lipid metabolism
